Organism: Glycine max
Source: SoyCyc table of 20230103 (computationally predicted pathway/genome database)

Reaction steps:
1. pyruvate + L-glutamate <=> L-alanine + 2-oxoglutarate (EC 2.6.1.2)
   enzyme: glutamate—pyruvate aminotransferase, encoded by Glyma.16G013900, Glyma.02G038100, Glyma.02G037600, Glyma.01G027400, Glyma.07G045900

Genes (5): Glyma.16G013900, Glyma.02G038100, Glyma.02G037600, Glyma.01G027400, Glyma.07G045900

The pathway described above is: L-alanine biosynthesis II

Identifier: ALANINE-SYN2-PWY
Pathway class: L-alanine Biosynthesis
Evidence in the reference record: experimental

Summary (from the reference record of this pathway):
Not much was known about alanine metabolism in plants until fairly recently. It has been shown that alanine is produced in large amounts and becomes one of the most abundant amino acids in plant roots under hypoxic conditions, and that alanine concentration decreases after the plants were returned to normal oxygen conditions. It is hypothesized that during hypoxia, alanine production maybe an effective mechanism used by plants to conserve nitrogen and carbon atoms that otherwise would be lost by anaerobic fermentation. Upon return to normal oxygen conditions, alanine degradation releases the stored nitrogen and carbon pools. alanine:oxoglutarate aminotransferase (AOAT) catalyzes a reversible reaction that is involved in both biosynthesis and degradation of alanine. The Arabidopsis genome has a gene family of four AOAT genes. Two of them, AOAT1 and AOAT2 (GGAT1 and GGAT2, respectively) were shown, by in vitro assay using recombinant proteins, have four aminotransferase activities, namely glutamate:glyoxylate aminotransferase, alanine:glyoxylate aminotransferase, glutamate:pyruvate aminotransferase and AOAT. The two recombinant proteins exhibited very similar Km values towards amino acid substrates glutamate and alanine, as well as the oxoacid substrates glyoxylate, pyruvate and 2-oxoglutarate. Among the four enzyme activities, glutamate:glyoxylate aminotransferase and alanine:glyoxylate aminotransferase activities were most drastically reduced in the AOAT1 knock-out plants indicating AOAT1 is primarily involved in photorespiration. In agreement with this, the enzyme is located in peroxisomes. AOAT3 (AlaAT2) is predicted located in the mitochondrion. AOAT4 (AlaAT1) is located in the cytosol. Expression of these genes is induced under hypoxic conditions. Comparison of the AOAT4 knock-out mutants with wild type plants for alanine concentration changes over hypoxic stress and the subsequent recovery indicated that AOAT4 is primarily involved in alanine breakdown during recovery from low oxygen stress. Alanine biosynthesis under hypoxia does not require AOAT4 activity. The in vivo role of AOAT2 and AOAT3 is not clear. And it is not clear which AOAT contributes to alanine biosynthesis.
